Organism: Nocardioides zhouii. Proteins placed by automatic annotation (unreviewed entries).

Other members. Genes: EUA94_17305 (A0A4Q2SLF1), EUA94_04870 (A0A4Q2T3A8)

Pathway: methylamine degradation (one-carbon metabolism) in Nocardioides zhouii.
